ADP-L-glycero-beta-D-manno-heptose biosynthesis in Pseudoalteromonas rubra

Class: Nucleotide-sugar biosynthesis. Proteins placed by automatic annotation (unreviewed entries).

Sub-pathway: ADP-L-glycero-beta-D-manno-heptose from D-glycero-beta-D-manno-heptose 7-phosphate
Step 3 of 4: D-glycero-beta-D-manno-heptose 1-phosphate adenylyltransferase (EC 2.7.7.70); D-glycero-beta-D-manno-heptose-7-phosphate kinase (EC 2.7.1.167). Genes: hldE (TW77_00580, A0A0F4R0H3)
  D-glycero-beta-D-manno-heptose 1-phosphate + ATP + H(+) = ADP-D-glycero-beta-D-manno-heptose + diphosphate [RHEA:27465]
  D-glycero-beta-D-manno-heptose 7-phosphate + ATP = D-glycero-beta-D-manno-heptose 1,7-bisphosphate + ADP + H(+) [RHEA:27473]
